One subsystem of Photobacterium_phosphoreum_S49_bc44_testmultiplegenomes (TheMEMOLab/SalmonMicrobialGenomeAtlas_SMGA), a genome-scale metabolic model of Photobacterium phosphoreum: 7 reactions and 15 genes.
The model file names no subsystems; reactions are grouped by the subsystem or pathway that their identifiers have in BiGG, VMH, KEGG or MetaCyc, so a group may be only a fragment of its pathway.

1. Hydrogen Coenzyme F420 oxidoreductase, EC 1.12.98.1
   Hydrogen + coF240 <-> coF240h  (cytosol)
   Genes: Photobacterium_phosphoreum_S49_bc44__testmultiplegenomes.RAST.CDS.1704 or Photobacterium_phosphoreum_S49_bc44__testmultiplegenomes.RAST.CDS.3484 or Photobacterium_phosphoreum_S49_bc44__testmultiplegenomes.RAST.CDS.1703 or Photobacterium_phosphoreum_S49_bc44__testmultiplegenomes.RAST.CDS.3075

2. S Formylglutathione hydrolase, EC 3.1.2.12
   H2O + S-Formylglutathione <-> H+ + Reduced glutathione + Formate  (cytosol)
   Genes: Photobacterium_phosphoreum_S49_bc44__testmultiplegenomes.RAST.CDS.1205

3. S hydroxymethylglutathione synthase, EC 4.4.1.22
   Reduced glutathione + Formaldehyde <-> Hydroxymethylglutathione  (cytosol)
   Genes: Photobacterium_phosphoreum_S49_bc44__testmultiplegenomes.RAST.CDS.3224 or Photobacterium_phosphoreum_S49_bc44__testmultiplegenomes.RAST.CDS.3226

4. S hydroxymethylglutathione dehydrogenase, EC 1.-.-.-, 1.1.1.284
   NAD+ + Hydroxymethylglutathione <-> H+ + NADH + S-Formylglutathione  (cytosol)
   Genes: Photobacterium_phosphoreum_S49_bc44__testmultiplegenomes.RAST.CDS.1204 or Photobacterium_phosphoreum_S49_bc44__testmultiplegenomes.RAST.CDS.3223

5. ATP D fructose 6 phosphate 1 phosphotransferase, EC 2.7.1.11
   ATP + D-Fructose 6-phosphate -> H+ + ADP + D-Fructose 1,6-bisphosphate  (cytosol)
   Genes: Photobacterium_phosphoreum_S49_bc44__testmultiplegenomes.RAST.CDS.2119 or Photobacterium_phosphoreum_S49_bc44__testmultiplegenomes.RAST.CDS.2120

6. D Fructose 1 6 bisphosphate 1 phosphohydrolase, EC 3.1.3.11
   H2O + D-Fructose 1,6-bisphosphate -> Phosphate + D-Fructose 6-phosphate  (cytosol)
   Genes: Photobacterium_phosphoreum_S49_bc44__testmultiplegenomes.RAST.CDS.1587 or Photobacterium_phosphoreum_S49_bc44__testmultiplegenomes.RAST.CDS.2127

7. D fructose 1 6 bisphosphate D glyceraldehyde 3 phosphate lyase glycerone phosphate forming, EC 4.1.2.13
   D-Fructose 1,6-bisphosphate <-> Dihydroxyacetone phosphate + Glyceraldehyde 3-phosphate  (cytosol)
   Genes: Photobacterium_phosphoreum_S49_bc44__testmultiplegenomes.RAST.CDS.2429 or Photobacterium_phosphoreum_S49_bc44__testmultiplegenomes.RAST.CDS.372

Genes: Photobacterium_phosphoreum_S49_bc44__testmultiplegenomes.RAST.CDS.1205, Photobacterium_phosphoreum_S49_bc44__testmultiplegenomes.RAST.CDS.2119, Photobacterium_phosphoreum_S49_bc44__testmultiplegenomes.RAST.CDS.2120, Photobacterium_phosphoreum_S49_bc44__testmultiplegenomes.RAST.CDS.1587, Photobacterium_phosphoreum_S49_bc44__testmultiplegenomes.RAST.CDS.2127, Photobacterium_phosphoreum_S49_bc44__testmultiplegenomes.RAST.CDS.2429, Photobacterium_phosphoreum_S49_bc44__testmultiplegenomes.RAST.CDS.372, Photobacterium_phosphoreum_S49_bc44__testmultiplegenomes.RAST.CDS.3224, Photobacterium_phosphoreum_S49_bc44__testmultiplegenomes.RAST.CDS.3226, Photobacterium_phosphoreum_S49_bc44__testmultiplegenomes.RAST.CDS.1204, Photobacterium_phosphoreum_S49_bc44__testmultiplegenomes.RAST.CDS.3223, Photobacterium_phosphoreum_S49_bc44__testmultiplegenomes.RAST.CDS.1704, Photobacterium_phosphoreum_S49_bc44__testmultiplegenomes.RAST.CDS.3484, Photobacterium_phosphoreum_S49_bc44__testmultiplegenomes.RAST.CDS.1703, Photobacterium_phosphoreum_S49_bc44__testmultiplegenomes.RAST.CDS.3075

Subsystem: Methane metabolism